Gut microbiome atlas model msp_0820: Pentose and glucuronate interconversions
Organism: unclassified Lachnoclostridium (metagenomic species pangenome msp_0820)
23 reactions.
The model file names no subsystems; reactions are grouped by the subsystem or pathway that their identifiers have in BiGG, VMH, KEGG or MetaCyc, so a group may be only a fragment of its pathway.

reaction | equation | compartment | EC | gene rule | PMID
2,5-dioxopentanoate:NADP+ 5-oxidoreductase | H2O + NADP + 2,5-Dioxopentanoate → NADPH + 2-Oxoglutarate + 2 H+ | cytosol | 1.2.1.26 | - | -
D-xylose:NAD+ 1-oxidoreductase | NAD + Xylose ⇌ NADH + H+ + D-Xylonolactone | cytosol | 1.1.1.175, 1.1.1.121 | - | -
D-xylose:NADP+ 1-oxidoreductase | NADP + Xylose ⇌ NADPH + H+ + D-Xylonolactone | cytosol | 1.1.1.179 | - | -
ATP:D-ribulose 5-phosphotransferase | ATP + D-Ribulose → ADP + D-Ribulose5-phosphate | cytosol | 2.7.1.16, 2.7.1.47 | - | -
D-Altronate hydro-lyase | D-Altronate → H2O + 2-keto-3-deoxygluconate | cytosol | 4.2.1.7 | - | -
ATP:D-xylulose 5-phosphotransferase | ATP + D-Lyxulose → ADP + D-Xylulose5-phosphate | cytosol | 2.7.1.17 | - | -
L-Arabinose ketol-isomerase | L-Arabinose ⇌ L-Ribulose | cytosol | 5.3.1.4 | - | -
ATP:L-ribulose 5-phosphotransferase | ATP + L-Ribulose → ADP + L-ribulose-5-phosphate | cytosol | 2.7.1.16 | - | -
D-Lyxose ketol-isomerase | D-Lyxulose ⇌ D-Lyxose | cytosol | 5.3.1.15 | - | -
ATP:L-rhamnulose 1-phosphotransferase | ATP + L-Lyxulose ⇌ ADP + L-Xylulose 1-phosphate | cytosol | 2.7.1.5 | - | -
L-Xylulose 1-phosphate lactaldehyde-lyase | L-Xylulose 1-phosphate → Glycerone-phosphate + Glycolaldehyde | cytosol | 4.1.2.19 | - | -
D-Mannonate:NAD+ 5-oxidoreductase | NAD + D-Mannonate ⇌ NADH + H+ + D-Fructuronate | cytosol | 1.1.1.57 | - | -
D-Glucuronate ketol-isomerase | Glucuronate ⇌ D-Fructuronate | cytosol | 5.3.1.12 | - | -
D-Altronate:NAD+ 3-oxidoreductase | NAD + D-Altronate ⇌ NADH + H+ + D-Tagaturonate | cytosol | 1.1.1.58 | - | -
D-Galacturonate ketol-isomerase | D-Galacturonate ⇌ D-Tagaturonate | cytosol | 5.3.1.12 | - | -
3-Dehydro-L-gulonate:NAD+ 2-oxidoreductase | NADH + H+ + 2,3-Dioxo-L-gulonate → NAD + 3-Dehydro-L-gulonate | cytosol | 1.1.1.130 | - | -
3-Dehydro-L-gulonate:NADP+ 2-oxidoreductase | NADPH + H+ + 2,3-Dioxo-L-gulonate → NADP + 3-Dehydro-L-gulonate | cytosol | 1.1.1.130 | - | -
4-(4-Deoxy-alpha-D-gluc-4-enuronosyl)-D-galacturonate lyase | 4-(4-Deoxy-alpha-D-gluc-4-enuronosyl)-D-galacturonate → 2 5-Dehydro-4-deoxy-D-glucuronate | cytosol | 4.2.2.6 | - | -
5-Dehydro-4-deoxy-D-glucuronate ketol-isomerase | 5-Dehydro-4-deoxy-D-glucuronate ⇌ 2,5-Diketo-3-deoxy-D-gluconate | cytosol | 5.3.1.17 | - | -
2-Dehydro-3-deoxy-D-gluconate:NAD+ 5-oxidoreductase | NADH + H+ + 2,5-Diketo-3-deoxy-D-gluconate → NAD + 2-keto-3-deoxygluconate | cytosol | 1.1.1.125, 1.1.1.127 | - | -
D-mannonate hydro-lyase | D-Mannonate → H2O + 2-keto-3-deoxygluconate | cytosol | 4.2.1.8 | - | -
rxn05122 | H2O + Digalacturonate → 2 D-Galacturonate | cytosol | 3.2.1.67 | - | -
beta-D-Glucuronoside glucuronosohydrolase | H2O + Glucuronide → Alcohol + Glucuronate | cytosol | 3.2.1.31 | - | -